Organism: Corynebacterium camporealensis. Proteins placed by automatic annotation (unreviewed entries).

Sub-pathway: (S)-malate from fumarate
Step 1 of 1: fumarate hydratase (EC 4.2.1.2). Genes: fumC (UL81_04350, A0A0F6QXU5)
  (S)-malate = fumarate + H2O [RHEA:12460]

Sub-pathway: oxaloacetate from (S)-malate (quinone route)
Step 1 of 1: malate dehydrogenase (quinone) (EC 1.1.5.4). Genes: mqo (UL81_07250, A0A0F6QX91)
  (S)-malate + a quinone = a quinol + oxaloacetate [RHEA:46012]

Sub-pathway: isocitrate from oxaloacetate
Step 1 of 2: citrate synthase (unknown stereospecificity) (EC 2.3.3.16); citrate (Si)-synthase (EC 2.3.3.1). Genes: prpC2 (UL81_02455, A0A0F6QUW5), gltA (UL81_03555, A0A0F6QV80)
  oxaloacetate + acetyl-CoA + H2O = citrate + CoA + H(+) [RHEA:16845]
Step 2 of 2: aconitate hydratase (EC 4.2.1.3); 2-methylisocitrate dehydratase (EC 4.2.1.99). Genes: acn (UL81_06145, A0A0F6QW35)
  citrate = D-threo-isocitrate [RHEA:10336]
  (2S,3R)-3-hydroxybutane-1,2,3-tricarboxylate = 2-methyl-cis-aconitate + H2O [RHEA:17941]

Sub-pathway: succinyl-CoA from 2-oxoglutarate (dehydrogenase route)
Step 1 of 1: dihydrolipoyllysine-residue succinyltransferase (EC 2.3.1.61); oxoglutarate dehydrogenase (succinyl-transferring) (EC 1.2.4.2). Genes: odhA (UL81_04620, A0A0F6QVL9)
  N(6)-[(R)-dihydrolipoyl]-L-lysyl-[protein] + succinyl-CoA = N(6)-[(R)-S(8)-succinyldihydrolipoyl]-L-lysyl-[protein] + CoA [RHEA:15213]
  N(6)-[(R)-lipoyl]-L-lysyl-[protein] + 2-oxoglutarate + H(+) = N(6)-[(R)-S(8)-succinyldihydrolipoyl]-L-lysyl-[protein] + CO2 [RHEA:12188]

Pathway: tricarboxylic acid cycle (carbohydrate metabolism) in Corynebacterium camporealensis.
